One subsystem of AGORA2 Bifidobacterium adolescentis ERR2230053, a genome-scale metabolic model of Bifidobacterium adolescentis ERR2230053, version 2.01: 16 reactions and 28 genes.

reaction | equation | compartment | EC | gene rule | PMID
acetyl-phosphate methylamine:thioredoxin disulfide | Acetyl phosphate + H2O + methylammonium + Oxidized thioredoxin <=> H+ + phosphate + Sarcosine + Reduced thioredoxin | cytosol | - | - | -
aspartate kinase, irreversible | L-aspartate + ATP => 4-Phospho-L-aspartate + ADP | cytosol | - | ERR2230053.contigs.RAST.CDS.1661 or ERR2230053.contigs.RAST.CDS.3319 or ERR2230053.contigs.RAST.CDS.1660 or ERR2230053.contigs.RAST.CDS.3320 | -
aspartate-semialdehyde dehydrogenase | L-Aspartate 4-semialdehyde + NADP+ + phosphate <=> 4-Phospho-L-aspartate + H+ + NADPH | cytosol | 1.2.1.11 | ERR2230053.contigs.RAST.CDS.1662 or ERR2230053.contigs.RAST.CDS.1152 or ERR2230053.contigs.RAST.CDS.3318 | -
glycine cleavage complex | S-Aminomethyldihydrolipoylprotein + 5,6,7,8-Tetrahydrofolate => Dihydrolipolprotein + 5,10-Methylenetetrahydrofolate + Ammonium | cytosol | 2.1.2.10 | unknown gene and (ERR2230053.contigs.RAST.CDS.1878 or ERR2230053.contigs.RAST.CDS.716) | -
glycine-cleavage complex | Dihydrolipolprotein + NAD+ => H+ + Lipoylprotein + NADH | cytosol | 1.8.1.4 | ERR2230053.contigs.RAST.CDS.658 or ((ERR2230053.contigs.RAST.CDS.1878 or ERR2230053.contigs.RAST.CDS.716) and unknown genes and (ERR2230053.contigs.RAST.CDS.716 or ERR2230053.contigs.RAST.CDS.1878) and unknown gene) | -
Glycine Hydroxymethyltransferase, Reversible | L-serine + 5,6,7,8-Tetrahydrofolate <=> Glycine + H2O + 5,10-Methylenetetrahydrofolate | cytosol | 2.1.2.1 | ERR2230053.contigs.RAST.CDS.1161 or ERR2230053.contigs.RAST.CDS.2358 | -
Glycine N-Methyltransferase | S-Adenosyl-L-methionine + Glycine => S-Adenosyl-L-homocysteine + H+ + Sarcosine | cytosol | 2.1.1.156, 2.1.1.162, 2.1.1.20 | - | -
homoserine dehydrogenase (NADH) | L-homoserine + NAD+ <=> L-Aspartate 4-semialdehyde + H+ + NADH | cytosol | 1.1.1.3 | ERR2230053.contigs.RAST.CDS.149 or ERR2230053.contigs.RAST.CDS.1933 | -
homoserine dehydrogenase (NADPH) | L-homoserine + NADP+ <=> L-Aspartate 4-semialdehyde + H+ + NADPH | cytosol | 1.1.1.3 | ERR2230053.contigs.RAST.CDS.149 or ERR2230053.contigs.RAST.CDS.1933 | -
homoserine kinase | ATP + L-homoserine => ADP + H+ + O-phosphonato-L-homoserine(2-) | cytosol | 2.7.1.39 | ERR2230053.contigs.RAST.CDS.1932 | -
Threonine Synthase | H2O + O-phosphonato-L-homoserine(2-) => phosphate + L-threonine | cytosol | 4.2.3.1 | ERR2230053.contigs.RAST.CDS.1160 or ERR2230053.contigs.RAST.CDS.2360 | -
Threonine aldolase | L-threonine => Acetaldehyde + Glycine | cytosol | - | ERR2230053.contigs.RAST.CDS.565 or ERR2230053.contigs.RAST.CDS.2913 | -
L-Threonine Deaminase | L-threonine => 2-Oxobutanoate + Ammonium | cytosol | 4.3.1.19 | ERR2230053.contigs.RAST.CDS.1632 or ERR2230053.contigs.RAST.CDS.586 | -
3-Phospho-D-glycerateNAD+ 2-oxidoreductase | 3-Phospho-D-glycerate + NAD+ <=> 3-phosphonatooxypyruvate(3-) + H+ + NADH | cytosol | 1.1.1.95 | ERR2230053.contigs.RAST.CDS.1058 or ERR2230053.contigs.RAST.CDS.3144 or ERR2230053.contigs.RAST.CDS.2609 | -
Phosphoserine Transaminase | 3-phosphonatooxypyruvate(3-) + L-glutamate => 2-Oxoglutarate + O-Phospho-L-serine | cytosol | 2.6.1.52 | ERR2230053.contigs.RAST.CDS.2440 or ERR2230053.contigs.RAST.CDS.3069 | -
Phosphoserine Phosphatase (L-Serine) | H2O + O-Phospho-L-serine => phosphate + L-serine | cytosol | 3.1.3.3 | ERR2230053.contigs.RAST.CDS.1513 or ERR2230053.contigs.RAST.CDS.2895 | -

Genes: ERR2230053.contigs.RAST.CDS.1662, ERR2230053.contigs.RAST.CDS.1152, ERR2230053.contigs.RAST.CDS.3318, ERR2230053.contigs.RAST.CDS.1661, ERR2230053.contigs.RAST.CDS.3319, ERR2230053.contigs.RAST.CDS.1660, ERR2230053.contigs.RAST.CDS.3320, ERR2230053.contigs.RAST.CDS.1878, ERR2230053.contigs.RAST.CDS.716, ERR2230053.contigs.RAST.CDS.658, ERR2230053.contigs.RAST.CDS.1161, ERR2230053.contigs.RAST.CDS.2358, ERR2230053.contigs.RAST.CDS.149, ERR2230053.contigs.RAST.CDS.1933, ERR2230053.contigs.RAST.CDS.1932, ERR2230053.contigs.RAST.CDS.1058, ERR2230053.contigs.RAST.CDS.3144, ERR2230053.contigs.RAST.CDS.2609, ERR2230053.contigs.RAST.CDS.2440, ERR2230053.contigs.RAST.CDS.3069, ERR2230053.contigs.RAST.CDS.1513, ERR2230053.contigs.RAST.CDS.2895, ERR2230053.contigs.RAST.CDS.565, ERR2230053.contigs.RAST.CDS.2913, ERR2230053.contigs.RAST.CDS.1632, ERR2230053.contigs.RAST.CDS.586, ERR2230053.contigs.RAST.CDS.1160, ERR2230053.contigs.RAST.CDS.2360

Subsystem: Glycine, serine, alanine, and threonine metabolism